# Ether lipid metabolism - Piscinibacter gummiphilus
KEGG pathway rgu00565
Organism: Piscinibacter gummiphilus (Prokaryotes > Bacteria > Betaproteobacteria > Piscinibacter)
Projected from a reference pathway through KEGG orthologs, so not all of it need apply to this organism.
Class: Metabolism > Lipid metabolism

Reactions
O-1-Alk-1-enyl-2-acyl-sn-glycero-3-phosphoethanolamine => 1-(1-Alkenyl)-sn-glycero-3-phosphoethanolamine. O-1-Alk-1-enyl-2-acyl-sn-glycero-3-phosphoethanolamine + H2O <=> 1-(1-Alkenyl)-sn-glycero-3-phosphoethanolamine + Carboxylate (R07379, EC 3.1.1.4). Catalysed by phospholipase A1/A2: A4W93_27045.
O-1-Alk-1-enyl-2-acyl-sn-glycero-3-phosphoethanolamine => 1-Alkenyl-2-acylglycerol. O-1-Alk-1-enyl-2-acyl-sn-glycero-3-phosphoethanolamine + H2O <=> 1-Alkenyl-2-acylglycerol + Ethanolamine phosphate (R07381, EC 3.1.4.3). Catalysed by phospholipase C: A4W93_24810.
1-Radyl-2-acyl-sn-glycero-3-phosphocholine => 1-Organyl-2-lyso-sn-glycero-3-phosphocholine. 1-Radyl-2-acyl-sn-glycero-3-phosphocholine + H2O <=> 1-Organyl-2-lyso-sn-glycero-3-phosphocholine + Carboxylate (R07387, EC 3.1.1.4). Catalysed by phospholipase A1/A2: A4W93_27045.
